CTP biosynthesis via salvage pathway in Streptococcus constellatus subsp. pharyngis SK1060 = CCUG 46377

Class: Pyrimidine metabolism. Proteins placed by automatic annotation (unreviewed entries).

Sub-pathway: CTP from cytidine
Step 1 of 3: uridine/cytidine kinase (EC 2.7.1.48). Genes: udk (ANG5_1246, F9P6P7)
  cytidine + ATP = CMP + ADP + H(+) [RHEA:24674]
  uridine + ATP = UMP + ADP + H(+) [RHEA:16825]
